Organism: Erigeron canadensis
Source: MapMan bin assignment (PLAZA 5.0)

Regulatory protein (4):
ECA234G3665 ECA236G0601 ECA240G4730 ECA246G0769

Regulatory factor (3):
ECA232G2843, ECA236G4492, ECA240G2296

Regulatory protein (2):
ECA247G2048, ECA248G0354

Regulatory protein (1):
ECA236G1213

LSD-interacting regulatory protein (1):
ECA246G0794

Suppressor (2):
ECA233G1214, ECA240G1580

Vacuole-mediated (23):
ECA232G3108, ECA232G4353, ECA232G5051, ECA233G2125, ECA233G4096, ECA234G0313, ECA234G1641, ECA234G1827, ECA234G3481, ECA234G4157, ECA234G4293, ECA236G1437, ECA236G3306, ECA236G4016, ECA238G3301, ECA240G2467, ECA240G2614, ECA240G3861, ECA240G4475, ECA246G0096, ECA247G3896, ECA248G2318, ECA248G3237

Suppressor (4):
ECA232G4421, ECA232G1318, ECA246G2844, ECA232G3862

BON-interacting co-suppressor (1):
ECA240G0265

Suppressor protein kinase (2):
ECA240G4495, ECA236G3658

Regulatory factor (1):
ECA248G0679

CPR5-CKI signalling pathway (1):
ECA238G1011

MapMan bin: Multi-process regulation > Programmed Cell Death (PCD) system
Identifier: 27.2
Parent bin: Multi-process regulation
Child terms with annotated genes: Multi-process regulation > Programmed Cell Death (PCD) system > PCD regulatory protein (LSD/LOL) (4); Multi-process regulation > Programmed Cell Death (PCD) system > PCD regulatory factor (ILP) (3); Multi-process regulation > Programmed Cell Death (PCD) system > PCD regulatory protein (CAD1) (2); Multi-process regulation > Programmed Cell Death (PCD) system > PCD regulatory protein (NSL1) (1); Multi-process regulation > Programmed Cell Death (PCD) system > LSD-interacting PCD regulatory protein (GILP) (1); Multi-process regulation > Programmed Cell Death (PCD) system > PCD suppressor (BI-1) (2); Multi-process regulation > Programmed Cell Death (PCD) system > vacuole-mediated cell death (23); Multi-process regulation > Programmed Cell Death (PCD) system > PCD suppressor (BON) (4); Multi-process regulation > Programmed Cell Death (PCD) system > BON-interacting PCD co-suppressor (BAP) (1); Multi-process regulation > Programmed Cell Death (PCD) system > PCD suppressor protein kinase (ADI3) (2); Multi-process regulation > Programmed Cell Death (PCD) system > PCD regulatory factor (PDCD5) (1); Multi-process regulation > Programmed Cell Death (PCD) system > CPR5-CKI signalling pathway (1)
